Organism: Rhizobium azibense. Proteins placed by automatic annotation (unreviewed entries).

Sub-pathway: 2-dehydro-3-deoxy-D-gluconate from pectin
Step 4 of 5: 5-dehydro-4-deoxy-D-glucuronate isomerase (EC 5.3.1.17). Genes: kduI (EV130_106147, A0A4R3RTC2)
  5-dehydro-4-deoxy-D-glucuronate = 3-deoxy-D-glycero-2,5-hexodiulosonate [RHEA:23896]

Pathway: pectin degradation (glycan metabolism) in Rhizobium azibense.
